Organism: Fusarium graminearum PH-1. Proteins placed by automatic annotation (unreviewed entries).

Sub-pathway: D-glucuronate from myo-inositol
Step 1 of 1: inositol oxygenase (EC 1.13.99.1). Genes: FGRAMPH1_01T06607 (I1RG95)
  myo-inositol + O2 = D-glucuronate + H2O + H(+) [RHEA:23696]

Pathway: myo-inositol degradation into D-glucuronate (polyol metabolism) in Fusarium graminearum PH-1.
